Organism: Phellinidium pouzarii. Proteins placed by automatic annotation (unreviewed entries).

Sub-pathway: 5-amino-1-(5-phospho-D-ribosyl)imidazole-4-carboxamide from 5-amino-1-(5-phospho-D-ribosyl)imidazole-4-carboxylate
Step 2 of 2: adenylosuccinate lyase (EC 4.3.2.2). Genes: EW145_g2440 (A0A4S4LBB1)
  N(6)-(1,2-dicarboxyethyl)-AMP = fumarate + AMP [RHEA:16853]
  (2S)-2-[5-amino-1-(5-phospho-beta-D-ribosyl)imidazole-4-carboxamido]succinate = 5-amino-1-(5-phospho-beta-D-ribosyl)imidazole-4-carboxamide + fumarate [RHEA:23920]

Sub-pathway: N(1)-(5-phospho-D-ribosyl)glycinamide from 5-phospho-alpha-D-ribose 1-diphosphate
Step 1 of 2: amidophosphoribosyltransferase (EC 2.4.2.14). Genes: EW145_g1050 (A0A4S4LHR9)
  5-phospho-beta-D-ribosylamine + L-glutamate + diphosphate = 5-phospho-alpha-D-ribose 1-diphosphate + L-glutamine + H2O [RHEA:14905]

Sub-pathway: N(2)-formyl-N(1)-(5-phospho-D-ribosyl)glycinamide from N(1)-(5-phospho-D-ribosyl)glycinamide (10-formyl THF route)
Step 1 of 1: phosphoribosylglycinamide formyltransferase 1 (EC 2.1.2.2). Genes: EW145_g1817 (A0A4S4LIL7)
  N(1)-(5-phospho-beta-D-ribosyl)glycinamide + (6R)-10-formyltetrahydrofolate = N(2)-formyl-N(1)-(5-phospho-beta-D-ribosyl)glycinamide + (6S)-5,6,7,8-tetrahydrofolate + H(+) [RHEA:15053]

Sub-pathway: 5-amino-1-(5-phospho-D-ribosyl)imidazole from N(2)-formyl-N(1)-(5-phospho-D-ribosyl)glycinamide
Step 2 of 2: phosphoribosylformylglycinamidine cyclo-ligase (EC 6.3.3.1); phosphoribosylamine--glycine ligase (EC 6.3.4.13). Genes: EW145_g4148 (A0A4S4L4I4)
  2-formamido-N(1)-(5-O-phospho-beta-D-ribosyl)acetamidine + ATP = 5-amino-1-(5-phospho-beta-D-ribosyl)imidazole + ADP + phosphate + H(+) [RHEA:23032]
  5-phospho-beta-D-ribosylamine + glycine + ATP = N(1)-(5-phospho-beta-D-ribosyl)glycinamide + ADP + phosphate + H(+) [RHEA:17453]

Not placed at a step:
Other members. Genes: EW145_g4342 (A0A4S4L3T5), EW145_g1796 (A0A4S4LD44), EW145_g1169 (A0A4V3XDQ4)

Pathway: IMP biosynthesis via de novo pathway (purine metabolism) in Phellinidium pouzarii.
